Mitochondrial tRNA aminoacylation

Organism: Gallus gallus
Source: Reactome R-GGA-379726; GO: tRNA aminoacylation for protein translation (GO:0006418)

Inferred computationally, by protein orthology, from the curated human pathway; names of forms and residue numbers follow that pathway's proteins.

PMID: 11121736

Parent pathway: tRNA Aminoacylation

Steps:

Step 1: pyrophosphate + H2O => 2 orthophosphate [mitochondrial]
Reaction: H2O + PPi → 2 Pi
Location: mitochondrial matrix
Catalyst: PPA2 dimer, inorganic diphosphate phosphatase activity (EC 3.6.1.1)
Activators (+): Mg2+
Where:
  PPA2 dimer = complex of 2 PPA2
PMID: 16300924

Participating genes (1): PPA2